# Porphyrin metabolism - Peribacillus asahii
KEGG pathway pasa00860
Organism: Peribacillus asahii (Prokaryotes > Bacteria > Bacilli > Peribacillus)
Genes are placed on KEGG's reference pathway by orthology. The organism may not use every step.
Class: Metabolism > Metabolism of cofactors and vitamins

Porphyrins are a group of chemical compounds with the backbone ring structure consisting of four linked pyrrole units. Metal complexes of porphyrins, as well as those of corrinoids with the one-carbon shorter ring structure, play important biological roles. They include iron-containing heme, magnesium-containing chlorophyll, nickel-containing coenzyme F430 and cobalt-containing cobamide (such as vitamin B12 coenzyme) as shown in this map.

Cobalamin biosynthesis, cobyrinate a,c-diamide => cobalamin (module M00122, complete in this genome)
1) Cob(II)yrinate a,c diamide => Adenosyl cobyrinate a,c diamide. 2 ATP + 2 Cob(II)yrinate a,c diamide + [Reduced NADPH---hemoprotein reductase] <=> 2 Triphosphate + 2 Adenosyl cobyrinate a,c diamide + [Oxidized NADPH---hemoprotein reductase] (R12184, EC 2.5.1.17). Catalysed by cob(I)alamin adenosyltransferase: BAOM_4934; cob(I)alamin adenosyltransferase: BAOM_4945.
2) Adenosyl cobyrinate a,c diamide => Adenosyl cobyrinate hexaamide. Adenosyl cobyrinate a,c diamide + 4 L-Glutamine + 4 ATP + 4 H2O <=> Adenosyl cobyrinate hexaamide + 4 L-Glutamate + 4 Orthophosphate + 4 ADP (R05225, EC 6.3.5.10). Catalysed by adenosylcobyric acid synthase: BAOM_4944.
3) Adenosyl cobyrinate hexaamide => Adenosyl cobinamide. ATP + Adenosyl cobyrinate hexaamide + (R)-1-Aminopropan-2-ol <=> ADP + Orthophosphate + Adenosyl cobinamide (R07302, EC 6.3.1.10). Catalysed by adenosylcobinamide-phosphate synthase: cbiB (BAOM_4940).
4) Adenosyl cobinamide => Adenosyl cobinamide phosphate. Adenosyl cobinamide + ATP <=> Adenosyl cobinamide phosphate + ADP (R05221, EC 2.7.1.156). Catalysed by adenosylcobinamide kinase / adenosylcobinamide-phosphate guanylyltransferase: cobP (BAOM_4938). Alternatively: Adenosyl cobinamide + GTP <=> Adenosyl cobinamide phosphate + GDP (R06558, EC 2.7.1.156). Catalysed by adenosylcobinamide kinase / adenosylcobinamide-phosphate guanylyltransferase: cobP.
Alternative to steps 3-4: Adenosyl cobyrinate hexaamide => Adenosyl cobinamide phosphate. Adenosyl cobyrinate hexaamide + D-1-Aminopropan-2-ol O-phosphate + ATP <=> Adenosyl cobinamide phosphate + ADP + Orthophosphate (R06529, EC 6.3.1.10). Catalysed by adenosylcobinamide-phosphate synthase: cbiB.
5) Adenosyl cobinamide phosphate => Adenosine-GDP-cobinamide. Adenosyl cobinamide phosphate + GTP <=> Adenosine-GDP-cobinamide + Diphosphate (R05222, EC 2.7.7.62). Catalysed by adenosylcobinamide kinase / adenosylcobinamide-phosphate guanylyltransferase: cobP.
6) New starting compound: Dimethylbenzimidazole => N1-(5-Phospho-alpha-D-ribosyl)-5,6-dimethylbenzimidazole. Nicotinate D-ribonucleotide + Dimethylbenzimidazole <=> Nicotinate + N1-(5-Phospho-alpha-D-ribosyl)-5,6-dimethylbenzimidazole + H+ (R04148, EC 2.4.2.21). Catalysed by nicotinate-nucleotide--dimethylbenzimidazole phosphoribosyltransferase: BAOM_0827.
7) N1-(5-Phospho-alpha-D-ribosyl)-5,6-dimethylbenzimidazole => alpha-Ribazole. N1-(5-Phospho-alpha-D-ribosyl)-5,6-dimethylbenzimidazole + H2O <=> alpha-Ribazole + Orthophosphate (R04594, EC 3.1.3.73). Catalysed by alpha-ribazole phosphatase: BAOM_4936.
8) Adenosine-GDP-cobinamide + alpha-Ribazole => Cobamide coenzyme. Cobamide coenzyme + GMP <=> Adenosine-GDP-cobinamide + alpha-Ribazole (R05223, EC 2.7.8.26). Catalysed by adenosylcobinamide-GDP ribazoletransferase: BAOM_4937.

Heme biosynthesis, bacteria, glutamyl-tRNA => coproporphyrin III => heme (module M00926, complete in this genome)
1) L-Glutamyl-tRNA(Glu) => (S)-4-Amino-5-oxopentanoate. L-Glutamyl-tRNA(Glu) + NADPH + H+ <=> (S)-4-Amino-5-oxopentanoate + tRNA(Glu) + NADP+ (R04109, EC 1.2.1.70). Catalysed by glutamyl-tRNA reductase: hemA (BAOM_4001).
2) (S)-4-Amino-5-oxopentanoate => 5-Aminolevulinate. 5-Aminolevulinate <=> (S)-4-Amino-5-oxopentanoate (R02272, EC 5.4.3.8). Catalysed by glutamate-1-semialdehyde 2,1-aminomutase: hemL (BAOM_0757), hemL (BAOM_2717), hemL (BAOM_3996).
3) 5-Aminolevulinate => Porphobilinogen. 2 5-Aminolevulinate <=> Porphobilinogen + 2 H2O (R00036, EC 4.2.1.24). Catalysed by porphobilinogen synthase: hemB (BAOM_3997).
4) Porphobilinogen => Hydroxymethylbilane. 4 Porphobilinogen + H2O <=> Hydroxymethylbilane + 4 Ammonia (R00084, EC 2.5.1.61). Catalysed by hydroxymethylbilane synthase: hemC (BAOM_3999).
5) Hydroxymethylbilane => Uroporphyrinogen III. Hydroxymethylbilane <=> Uroporphyrinogen III + H2O (R03165, EC 4.2.1.75). Catalysed by uroporphyrinogen-III synthase: hemD (BAOM_2342), BAOM_3998.
6) Uroporphyrinogen III => Coproporphyrinogen III. Uroporphyrinogen III <=> Coproporphyrinogen III + 4 CO2 (R03197, EC 4.1.1.37). Catalysed by uroporphyrinogen decarboxylase: hemE (BAOM_1010).
7) Coproporphyrinogen III => Coproporphyrin III. Coproporphyrinogen III + 3 Oxygen <=> Coproporphyrin III + 3 Hydrogen peroxide (R04178, EC 1.3.3.15). Catalysed by protoporphyrinogen/coproporphyrinogen III oxidase: BAOM_0309.
8) Coproporphyrin III => Fe-coproporphyrin III. Fe-coproporphyrin III + 2 H+ <=> Coproporphyrin III + Fe2+ (R11329, EC 4.99.1.9). Catalysed by protoporphyrin/coproporphyrin ferrochelatase: hemH (BAOM_1011).
9) Fe-coproporphyrin III => Heme. Fe-coproporphyrin III + 2 Hydrogen peroxide <=> Heme + 2 CO2 + 4 H2O (R11522, EC 1.3.98.5). Catalysed by hydrogen peroxide-dependent heme synthase: cld (BAOM_4922).

Siroheme biosynthesis, glutamyl-tRNA => siroheme (module M00846, complete in this genome)
1) L-Glutamyl-tRNA(Glu) => (S)-4-Amino-5-oxopentanoate. Reaction R04109 (hemA), as in step 1 of module M00926.
2) (S)-4-Amino-5-oxopentanoate => 5-Aminolevulinate. Reaction R02272 (hemL), as in step 2 of module M00926.
3) 5-Aminolevulinate => Porphobilinogen. Reaction R00036 (hemB), as in step 3 of module M00926.
4) Porphobilinogen => Hydroxymethylbilane. Reaction R00084 (hemC), as in step 4 of module M00926.
5) Hydroxymethylbilane => Uroporphyrinogen III. Reaction R03165 (hemD, BAOM_3998), as in step 5 of module M00926.
6) Uroporphyrinogen III => Precorrin 2. 2 S-Adenosyl-L-methionine + Uroporphyrinogen III <=> 2 S-Adenosyl-L-homocysteine + Precorrin 2 (R03194, EC 2.1.1.107). Catalysed by uroporphyrin-III C-methyltransferase: BAOM_4947, cobA (BAOM_0340), cobA (BAOM_0519).
7) Precorrin 2 => Sirohydrochlorin. Precorrin 2 + NAD+ <=> Sirohydrochlorin + NADH + H+ (R03947, EC 1.3.1.76). Catalysed by precorrin-2 dehydrogenase: BAOM_4948.
8) Sirohydrochlorin => Siroheme. Siroheme + 2 H+ <=> Fe2+ + Sirohydrochlorin (R02864, EC 4.99.1.4). Catalysed by sirohydrochlorin ferrochelatase: BAOM_0341, BAOM_0520.

Cobalamin biosynthesis, anaerobic, uroporphyrinogen III => sirohydrochlorin => cobyrinate a,c-diamide (module M00924, partly present)
1) Uroporphyrinogen III => Precorrin 2. Reaction R03194 (BAOM_4947, cobA), as in step 6 of module M00846.
2) Precorrin 2 => Sirohydrochlorin. Reaction R03947 (BAOM_4948), as in step 7 of module M00846.
3) Sirohydrochlorin => Cobalt-sirohydrochlorin. Sirohydrochlorin + Cobalt ion <=> Cobalt-sirohydrochlorin + 2 H+ (R05807, EC 4.99.1.3). Catalysed by sirohydrochlorin cobaltochelatase: BAOM_4957.
4) Cobalt-sirohydrochlorin => Cobalt-factor III. Cobalt-sirohydrochlorin + S-Adenosyl-L-methionine <=> Cobalt-factor III + S-Adenosyl-L-homocysteine (R05808, EC 2.1.1.151). Catalysed by precorrin-2/cobalt-factor-2 C20-methyltransferase: cobI-cbiL (BAOM_4952).
5) Cobalt-factor III => Cobalt-precorrin 4. S-Adenosyl-L-methionine + Cobalt-factor III + Reduced acceptor <=> S-Adenosyl-L-homocysteine + Cobalt-precorrin 4 + Acceptor (R11580, EC 2.1.1.272). Catalysed by cobalt-factor III methyltransferase: BAOM_4958.
6) Cobalt-precorrin 4 => Cobalt-precorrin 5A. Cobalt-precorrin 4 + S-Adenosyl-L-methionine <=> Cobalt-precorrin 5A + S-Adenosyl-L-homocysteine (R05810, EC 2.1.1.271). Catalysed by precorrin-4/cobalt-precorrin-4 C11-methyltransferase: cobM (BAOM_4951).
7) Cobalt-precorrin 5A => Cobalt-precorrin 5B. Cobalt-precorrin 5A + H2O <=> Cobalt-precorrin 5B + Acetaldehyde (R07772, EC 3.7.1.12). Catalysed by cobalt-precorrin 5A hydrolase: cbiG (BAOM_4950).
8) Cobalt-precorrin 5B => Cobalt-precorrin 6. Cobalt-precorrin 5B + S-Adenosyl-L-methionine <=> Cobalt-precorrin 6 + S-Adenosyl-L-homocysteine (R07773, EC 2.1.1.195). Catalysed by cobalt-precorrin-5B (C1)-methyltransferase: cbiD (BAOM_4954).
9) Cobalt-precorrin 6 => Cobalt-dihydro-precorrin 6. Cobalt-precorrin 6 + NADH + H+ <=> Cobalt-dihydro-precorrin 6 + NAD+ (R05812, EC 1.3.1.106). Catalysed by precorrin-6A/cobalt-precorrin-6A reductase: BAOM_4956.
10) Cobalt-dihydro-precorrin 6 => Cobalt-precorrin 7. Cobalt-dihydro-precorrin 6 + S-Adenosyl-L-methionine <=> Cobalt-precorrin 7 + S-Adenosyl-L-homocysteine + CO2 (R07774, EC 2.1.1.196). Catalysed by precorrin-6B C5,15-methyltransferase / cobalt-precorrin-6B C5,C15-methyltransferase: cobL (BAOM_4953).
11) Cobalt-precorrin 7 => Cobalt-precorrin 8. Cobalt-precorrin 7 + S-Adenosyl-L-methionine <=> Cobalt-precorrin 8 + S-Adenosyl-L-homocysteine (R07775, EC 2.1.1.289). Catalysed by precorrin-6B C5,15-methyltransferase / cobalt-precorrin-6B C5,C15-methyltransferase: cobL.
12) Cobalt-precorrin 8 <=> Cobyrinate (R05814, EC 5.4.99.60). Catalysed by precorrin-8X/cobalt-precorrin-8 methylmutase: BAOM_4955.
13) Cobyrinate => Cob(II)yrinate a,c diamide. Cobyrinate + 2 L-Glutamine + 2 ATP + 2 H2O <=> Cob(II)yrinate a,c diamide + 2 L-Glutamate + 2 ADP + 2 Orthophosphate (R05815, EC 6.3.5.11). Catalysed by cobyrinic acid a,c-diamide synthase: BAOM_4949.

Heme biosynthesis, plants and bacteria, glutamate => heme (module M00121, partly present)
1) L-Glutamate => L-Glutamyl-tRNA(Glu). Reaction R05578. No gene is listed for this step.
2) L-Glutamyl-tRNA(Glu) => (S)-4-Amino-5-oxopentanoate. Reaction R04109 (hemA), as in step 1 of module M00926.
3) (S)-4-Amino-5-oxopentanoate => 5-Aminolevulinate. Reaction R02272 (hemL), as in step 2 of module M00926.
4) 5-Aminolevulinate => Porphobilinogen. Reaction R00036 (hemB), as in step 3 of module M00926.
5) Porphobilinogen => Hydroxymethylbilane. Reaction R00084 (hemC), as in step 4 of module M00926.
6) Hydroxymethylbilane => Uroporphyrinogen III. Reaction R03165 (hemD, BAOM_3998), as in step 5 of module M00926.
7) Uroporphyrinogen III => Coproporphyrinogen III. Reaction R03197 (hemE), as in step 6 of module M00926.
8) Coproporphyrinogen III => Protoporphyrinogen IX. Coproporphyrinogen III + 2 S-Adenosyl-L-methionine <=> Protoporphyrinogen IX + 2 CO2 + 2 L-Methionine + 2 5'-Deoxyadenosine (R06895, EC 1.3.98.3). Catalysed by oxygen-independent coproporphyrinogen III oxidase: hemN (BAOM_0975), hemN (BAOM_3844).
9) Protoporphyrinogen IX => Protoporphyrin. Protoporphyrinogen IX + 3 Oxygen <=> Protoporphyrin + 3 Hydrogen peroxide (R03222, EC 1.3.3.4). Catalysed by protoporphyrinogen/coproporphyrinogen III oxidase: BAOM_0309.
10) Protoporphyrin => Heme. Protoporphyrin + Fe2+ <=> Heme + 2 H+ (R00310, EC 4.98.1.1). Catalysed by protoporphyrin/coproporphyrin ferrochelatase: hemH.

Cobalamin biosynthesis, aerobic, uroporphyrinogen III => precorrin 2 => cobyrinate a,c-diamide (module M00925, partly present)
1) Uroporphyrinogen III => Precorrin 2. Reaction R03194 (BAOM_4947, cobA), as in step 6 of module M00846.
2) Precorrin 2 => Precorrin 3A. S-Adenosyl-L-methionine + Precorrin 2 <=> S-Adenosyl-L-homocysteine + Precorrin 3A + H+ (R03948, EC 2.1.1.130). Catalysed by precorrin-2/cobalt-factor-2 C20-methyltransferase: cobI-cbiL.
3) Precorrin 3A => Precorrin 3B. Reaction R05217. No gene is listed for this step.
4) Precorrin 3B => Precorrin 4. Reaction R05180. No gene is listed for this step.
5) Precorrin 4 => Precorrin 5. S-Adenosyl-L-methionine + Precorrin 4 <=> S-Adenosyl-L-homocysteine + Precorrin 5 (R05181, EC 2.1.1.133). Catalysed by precorrin-4/cobalt-precorrin-4 C11-methyltransferase: cobM.
6) Precorrin 5 => Precorrin 6X. Reaction R05219. No gene is listed for this step.
7) Precorrin 6X => Precorrin 6Y. Precorrin 6Y + NADP+ <=> Precorrin 6X + NADPH + H+ (R05150, EC 1.3.1.54). Catalysed by precorrin-6A/cobalt-precorrin-6A reductase: BAOM_4956.
8) Precorrin 6Y => Precorrin 8X. 2 S-Adenosyl-L-methionine + Precorrin 6Y <=> 2 S-Adenosyl-L-homocysteine + Precorrin 8X + CO2 (R05149, EC 2.1.1.132). Catalysed by precorrin-6B C5,15-methyltransferase / cobalt-precorrin-6B C5,C15-methyltransferase: cobL.
9) Precorrin 8X <=> Hydrogenobyrinate (R05177, EC 5.4.99.61). Catalysed by precorrin-8X/cobalt-precorrin-8 methylmutase: BAOM_4955.
10) Hydrogenobyrinate => Hydrogenobyrinate a,c diamide. Hydrogenobyrinate + 2 L-Glutamine + 2 ATP + 2 H2O <=> Hydrogenobyrinate a,c diamide + 2 Orthophosphate + 2 L-Glutamate + 2 ADP (R05224, EC 6.3.5.9). Catalysed by cobyrinic acid a,c-diamide synthase: BAOM_4949.
11) Hydrogenobyrinate a,c diamide => Cob(II)yrinate a,c diamide. Reaction R05227. No gene is listed for this step.

Further reactions
Cob(I)yrinate a,c diamide => Adenosyl cobyrinate a,c diamide. Cob(I)yrinate a,c diamide + ATP <=> Adenosyl cobyrinate a,c diamide + Triphosphate (R05220, EC 2.5.1.17). Catalysed by cob(I)alamin adenosyltransferase: BAOM_4934; cob(I)alamin adenosyltransferase: BAOM_4945.
Uroporphyrinogen I => Coproporphyrinogen I. Uroporphyrinogen I <=> Coproporphyrinogen I + 4 CO2 (R04972, EC 4.1.1.37). Catalysed by uroporphyrinogen decarboxylase: hemE.
Heme => Heme O. Heme + H2O + trans,trans-Farnesyl diphosphate <=> Heme O + Diphosphate (R07411, EC 2.5.1.141). Catalysed by heme o synthase: cyoE (BAOM_1526).
Heme O => Heme A. Heme O + H2O + 2 Acceptor <=> Heme A + 2 Reduced acceptor (R07412, EC 1.17.99.9). Catalysed by heme a synthase: BAOM_1525.
Heme => 5-Oxo-delta-bilirubin + Fe2+. Heme + 5 Reduced acceptor + 4 Oxygen <=> 5-Oxo-delta-bilirubin + Fe2+ + Formaldehyde + 5 Acceptor + 4 H2O (R10468, EC 1.14.99.48). Catalysed by heme oxygenase (staphylobilin-producing): isdG (BAOM_5089).
Cob(I)alamin => Cobamide coenzyme. ATP + Cob(I)alamin <=> Triphosphate + Cobamide coenzyme (R01492, EC 2.5.1.17). Catalysed by cob(I)alamin adenosyltransferase: BAOM_4934; cob(I)alamin adenosyltransferase: BAOM_4945.
L-Threonine O-3-phosphate => D-1-Aminopropan-2-ol O-phosphate. L-Threonine O-3-phosphate <=> D-1-Aminopropan-2-ol O-phosphate + CO2 (R06530, EC 4.1.1.81). Catalysed by threonine-phosphate decarboxylase: cobD (BAOM_4939).
Cobinamide => Adenosyl cobinamide. ATP + Cobinamide <=> Triphosphate + Adenosyl cobinamide (R07268, EC 2.5.1.17). Catalysed by cob(I)alamin adenosyltransferase: BAOM_4934; cob(I)alamin adenosyltransferase: BAOM_4945.

Compounds on the reference map, across all species
L-Glutamate; Heme; Glycine; L-Threonine; Cobamide coenzyme; 5-Aminolevulinate; Bilirubin; Biliverdin; Cytochrome c; Cob(II)alamin; Siroheme; Cob(I)alamin; Porphobilinogen; Aquacob(III)alamin; Hydroxymethylbilane; Uroporphyrinogen III; Protoporphyrinogen IX; Hemoglobin; Chlorophyllide; Protoporphyrin; Precorrin 2; Uroporphyrin III; 4,5-Dioxopentanoate; Cyanocobalamin; Protochlorophyllide; L-Glutamyl-tRNA(Glu); Transferrin[Fe(II)]2; Dimethylbenzimidazole; Transferrin[Fe(III)]2; (R)-1-Aminopropan-2-ol; Coproporphyrinogen III; Aminoimidazole ribotide; Magnesium protoporphyrin; (S)-4-Amino-5-oxopentanoate; D-1-Aminopropan-2-ol O-phosphate; Magnesium protoporphyrin monomethyl ester; N1-(5-Phospho-alpha-D-ribosyl)-5,6-dimethylbenzimidazole; Chlorophyll a; Chlorophyll b; Uroporphyrinogen I; Uroporphyrin I; Coproporphyrinogen I; Coproporphyrin I; Coproporphyrin III; Precorrin 3A; Cobyrinate; Cobinamide; alpha-Ribazole; Coenzyme F430; Sirohydrochlorin; Apoferritin; Apotransferrin; Oxyhemoglobin; Myoglobin; Cytochrome a; Catalase; Peroxidase; (3Z)-Phycocyanobilin; Bilirubin beta-diglucuronide; L-Urobilinogen; I-Urobilinogen; D-Urobilinogen; L-Urobilin; Urobilin; D-Urobilin; Pheophytin a; Bacteriopheophytin; (3Z)-Phycoerythrobilin; (3Z)-Phytochromobilin; Precorrin 6Y; Precorrin 6X; Hydrogenobyrinate; Precorrin 3B; Precorrin 4; Precorrin 8X; Precorrin 5; Hydrogenobyrinate a,c diamide; Cob(II)yrinate a,c diamide; Cob(I)yrinate a,c diamide; Adenosyl cobyrinate a,c diamide; Adenosyl cobyrinate hexaamide; Adenosyl cobinamide; Adenosyl cobinamide phosphate; Adenosine-GDP-cobinamide; Bacteriochlorophyll a; Bacteriochlorophyll b; Cobalt-sirohydrochlorin; Cobalt-precorrin 4; Cobalt-precorrin 6; Cobalt-dihydro-precorrin 6; Cobalt-precorrin 8; 15,16-Dihydrobiliverdin; 13(1)-Hydroxy-magnesium-protoporphyrin IX 13-monomethyl ester; 13(1)-Oxo-magnesium-protoporphyrin IX 13-monomethyl ester; Divinylprotochlorophyllide; Divinyl chlorophyllide a; Divinylchlorophyll a; Zn-Bacteriochlorophyll a; L-Threonine O-3-phosphate; Fe2+; Fe3+; Heme A; Heme O; Cobalt-precorrin 5A; Cobalt-precorrin 5B; Cobalt-precorrin 7; 7(1)-Hydroxychlorophyllide a; Chlorophyllide b; Cobalt-factor III; Pheophorbide a; Red chlorophyll catabolite; Pyropheophorbide a; Primary fluorescent chlorophyll catabolite; 7(1)-Hydroxychlorophyll a; 3-Vinylbacteriochlorophyllide a; 3-Hydroxyethylbacteriochlorophyllide a; 3-Hydroxyethylchlorophyllide a; Bacteriochlorophyllide a; Bacteriochlorophyllide b; 8-Ethyl-12-methyl-3-vinylbacteriochlorophyllide d; Bacteriochlorophyllide d; Bacteriochlorophyllide c; Bacteriochlorophyll d; Bacteriochlorophyll c; Ferritin; 5-Oxo-delta-bilirubin; Geranylgeranyl bacteriochlorophyllide a; Fe-coproporphyrin III; 8,12-Diethyl-3-vinylbacteriochlorophyllide d; 12-Ethyl-8-propyl-3-vinylbacteriochlorophyllide d; 12-Ethyl-8-isobutyl-3-vinylbacteriochlorophyllide d; 8-Ethyl-12-methylbacteriochlorophyllide d; 8,12-Diethylbacteriochlorophyllide d; 12-Ethyl-8-propylbacteriochlorophyllide d; 12-Ethyl-8-isobutylbacteriochlorophyllide d; Geranylgeranyl bacteriochlorophyllide b; Nickel-sirohydrochlorin; Nickel-sirohydrochlorin a,c-diamide; 15,17(3)-Seco-F430-17(3)-acid; Bacteriochlorophyllide e; Biliverdin-IX-delta; Biliverdin-IX-beta; 5-Hydroxybenzimidazole; 12,18-Didecarboxysiroheme; Dihydro-heme d1; Heme d1; 5-Methoxybenzimidazole; 5-Methoxy-6-methylbenzimidazole

Modules complete in this genome
Cobalamin biosynthesis, cobyrinate a,c-diamide => cobalamin (M00122)
Siroheme biosynthesis, glutamyl-tRNA => siroheme (M00846)
Heme biosynthesis, bacteria, glutamyl-tRNA => coproporphyrin III => heme (M00926)

Related pathways
Purine metabolism; Alanine, aspartate and glutamate metabolism; Glycine, serine and threonine metabolism; Riboflavin metabolism
